Organism: Apilactobacillus ozensis DSM 23829 = JCM 17196. Proteins placed by automatic annotation (unreviewed entries).

Sub-pathway: D-alanine from L-alanine
Step 1 of 1: alanine racemase (EC 5.1.1.1). Genes: FD06_GL001210 (A0A0R2AR78)
  L-alanine = D-alanine [RHEA:20249]

Pathway: D-alanine biosynthesis (amino-acid biosynthesis) in Apilactobacillus ozensis DSM 23829 = JCM 17196.
